S-adenosyl-L-methionine biosynthesis

Organism: Brassica oleracea var. oleracea
Source: Boleracea_oleraceaCyc enzyme list, placed on PMN pathways by enzyme name (computationally predicted pathway/genome database)

Steps:
1. ATP + L-methionine + H2O => S-adenosyl-L-methionine + phosphate + diphosphate (EC 2.5.1.6; S-ADENMETSYN-RXN)
   enzyme: methionine adenosyltransferase, encoded by Bo4g031090, Bo3g053060, Bo9g004260, Bo4g186450, Bo4g005720, Bo00763s020, Bo3g068860, Bo3g031350

Genes (8): Bo4g031090, Bo3g053060, Bo9g004260, Bo4g186450, Bo4g005720, Bo00763s020, Bo3g068860, Bo3g031350

Identifier: SAM-PWY
Synonyms: S-adenosylmethionine biosynthesis
Pathway class: S-adenosyl-L-methionine Biosynthesis
Part of: L-methionine salvage cycle I (bacteria and plants); L-methionine salvage cycle II (plants)
Linked pathways: L-methionine -> L-methionine biosynthesis I
Evidence in the reference record: experimental

Summary (from the reference record of this pathway):
The biosynthesis of S-adenosylmethionine (SAM), an important methyl donor, is from methionine. The condensation of methionine and ATP results in a positively charged and thus active sulfonium ion in SAM, and consequently the bounded methyl group can be easily transferred to methyl acceptors.
